Clostridioides difficile R1
===========================

Carbohydrate-active enzymes of this genome, by CAZy family (locus or protein name [GenBank protein]).
Taxonomy ID: 1496
Lineage: cellular organisms; Bacteria; Bacillati; Bacillota; Clostridia; Peptostreptococcales; Peptostreptococcaceae; Clostridioides
Glycoside Hydrolases (GH) in 38 proteins; GlycosylTransferases (GT) in 27 proteins; Carbohydrate Esterases (CE) in 11 proteins; Carbohydrate-Binding Modules (CBM) in 4 proteins

GH1 (7): C4E25_08490 [AVD42908.1]; C4E25_08635 [AVD42933.1]; C4E25_13685 [AVD43759.1]; C4E25_08715 [AVD42949.1]; C4E25_08485 [AVD42907.1]; C4E25_08775 [AVD42959.1]; C4E25_15800 [AVD44139.1]
GH4 (4): C4E25_16080 [AVD44184.1]; C4E25_08345 [AVD44820.1]; C4E25_07740 [AVD42772.1]; C4E25_05770 [AVD42419.1]
GH5 (2): C4E25_11905 [AVD43474.1]; C4E25_05975 [AVD42455.1]
GH13 (3): C4E25_16190 [AVD44206.1]; C4E25_07760 (TreC) [AVD42776.1]; C4E25_08465 [AVD42903.1]
GH18 (1): C4E25_18590 [AXL65683.1]
GH23 (3): C4E25_00010 [AVD41375.1]; C4E25_13170 [AVD43668.1]; C4E25_16990 [AVD44353.1]
GH31 (1): C4E25_08400 [AVD42893.1]
GH32 (1): C4E25_01520 [AVD41642.1]
GH38 (2): C4E25_06080 [AVD42475.1]; C4E25_08100 [AVD42842.1]
GH43+CBM91 (1): C4E25_11910 [AVD43475.1]
GH63 (1): C4E25_07770 [AVD42778.1]
GH65 (1): C4E25_04050 [AVD42102.1]
GH73 (3): C4E25_17905 [AVD44524.1]; C4E25_16575 [AVD44280.1]; C4E25_04045 [AVD42101.1]
GH78 (1): C4E25_02580 [AVD41825.1]
GH113 (1): C4E25_16565 [AVD44278.1]
GH170 (2): C4E25_08280 [AVD42873.1]; C4E25_11245 [AVD43406.1]
GH190 (1): C4E25_14480 [AVD43900.1]
GHnc (1): C4E25_04090 [AVD42108.1]
GT1 (1): C4E25_08675 [AVD42941.1]
GT2 (10): C4E25_07190 [AVD42674.1]; C4E25_07200 [AVD42676.1]; C4E25_09840 [AVD43149.1]; C4E25_07180 [AVD42672.1]; C4E25_16555 [AVD44276.1]; C4E25_13245 [AVD43683.1]; C4E25_07185 [AVD42673.1]; C4E25_05970 [AVD42454.1]; C4E25_13240 [AVD43682.1]; C4E25_17430 [AVD44437.1]
GT4 (2): C4E25_07170 [AVD42671.1]; C4E25_15950 [AXL65671.1]
GT5 (1): C4E25_16180 [AVD44204.1]
GT28 (4): C4E25_06485 (MurG) [AVD42551.1]; C4E25_06925 [AVD42628.1]; C4E25_11610 [AVD43461.1]; C4E25_18115 [AVD44869.1]
GT32 (1): C4E25_07210 [AVD42678.1]
GT35 (1): C4E25_16185 [AVD44205.2]
GT44 (2): C4E25_15015 [AVD43993.1]; C4E25_14995 (TcdB) [AVD43990.1]
GT51 (2): C4E25_15640 [AVD44108.1]; C4E25_05050 [AXL65700.1]
GT119 (2): C4E25_06490 (SpovE) [AVD42552.1]; C4E25_17100 (RodA) [AVD44374.1]
GT125 (1): C4E25_07205 [AVD42677.1]
CE4 (9): C4E25_06895 [AVD42622.1]; C4E25_18575 (PdaA) [AVD44645.1]; C4E25_19075 [AVD44740.1]; C4E25_09375 [AVD43061.1]; C4E25_06920 [AVD42627.1]; C4E25_18645 [AVD44657.1]; C4E25_06230 [AVD42502.1]; C4E25_00185 [AVD41408.1]; C4E25_09425 [AVD43070.1]
CE9 (2): C4E25_16450 (NagA) [AVD44258.1]; C4E25_10275 (NagA) [AVD43226.1]
CBM34+GH13 (1): C4E25_04075 [AVD42105.1]
CBM48+GH13 (1): C4E25_05860 [AVD42436.1]
CBM50 (1): C4E25_10830 [AVD43329.1]